D-erythroascorbate biosynthesis in Fusarium mundagurra

Class: Cofactor biosynthesis. Proteins placed by automatic annotation (unreviewed entries).

Sub-pathway: dehydro-D-arabinono-1,4-lactone from D-arabinose
Step 2 of 2: D-arabinono-1,4-lactone oxidase (EC 1.1.3.37). Genes: FMUND_13151 (A0A8H6D3M5)
  D-arabinono-1,4-lactone + O2 = dehydro-D-arabinono-1,4-lactone + H2O2 + H(+) [RHEA:23756]

Not placed at a step:
Other members. Genes: FMUND_14094 (A0A8H5XWV0), FMUND_12680 (A0A8H5Y1K9), FMUND_12270 (A0A8H5Y3K2), FMUND_2027 (A0A8H5Z259)
